# Crk
Organism: Rattus norvegicus (translated from human by orthology)
Modification: phosphorylation
Evidence: text mining, prediction, high-throughput screens or automatic expansion of pathway diagrams; not curated as such by hand; the effect may be indirect
Protein name: Adapter molecule crk

Proteins and sites reported downstream:
Crk: Tyr221 [Sparser; PMID 16267043, 26656091]
Src: Tyr419 [Sparser; PMID 19350053]